Organism: Limosilactobacillus secaliphilus. Proteins placed by automatic annotation (unreviewed entries).

Member: phosphatidylglycerol--prolipoprotein diacylglyceryl transferase (EC 2.5.1.145). Genes: lgt (IV45_GL001287, A0A0R2I2U6)
  L-cysteinyl-[prolipoprotein] + a 1,2-diacyl-sn-glycero-3-phospho-(1'-sn-glycerol) = an S-1,2-diacyl-sn-glyceryl-L-cysteinyl-[prolipoprotein] + sn-glycerol 1-phosphate + H(+) [RHEA:56712]

Pathway: lipoprotein biosynthesis (diacylglyceryl transfer) (protein modification) in Limosilactobacillus secaliphilus.
